One subsystem of KBase model GCF_000007345.1, a genome-scale metabolic model of Methanosarcina acetivorans C2A: 5 reactions and 1 gene.
The model file names no subsystems; reactions are grouped by the subsystem or pathway that their identifiers have in BiGG, VMH, KEGG or MetaCyc, so a group may be only a fragment of its pathway.

1. rxn03012, EC 3.5.99.-
   L-2-Amino-6-oxopimelate → H2O + H+ + tetrahydrodipicolinate  (cytosol)

2. meso-2,6-diaminoheptanedioate carboxy-lyase (L-lysine-forming), EC 4.1.1.20
   H+ + meso-2,6-Diaminopimelate → CO2 + L-Lysine  (cytosol)
   Genes: lysA

3. UDP-N-acetylmuramoyl-L-alanyl-D-glutamate:(L)-meso-2,6-diaminoheptanedioate gamma-ligase (ADP-forming), EC 6.3.2.13
   ATP + meso-2,6-Diaminopimelate + UDP-N-acetylmuramoyl-L-alanyl-D-glutamate → ADP + Phosphate + H+ + UDP-N-acetylmuramoyl-L-alanyl-D-gamma-glutamyl-meso-2-6-diaminopimelate  (cytosol)

4. UDP-N-acetylmuramoyl-L-alanyl-D-glutamyl-meso-2,6-diaminoheptanedioate:D-alanyl-D-alanine ligase(ADP-forming), EC 6.3.2.10, 6.3.2.15
   ATP + Ala-Ala + UDP-N-acetylmuramoyl-L-alanyl-D-gamma-glutamyl-meso-2-6-diaminopimelate → ADP + Phosphate + H+ + UDP-N-acetylmuramoyl-L-alanyl-D-glutamyl-6-carboxy-L-lysyl-D-alanyl- D-alanine  (cytosol)

5. 2,3,4,5-Tetrahydrodipicolinate:NADP+ oxidoreductase, EC 1.3.1.26
   NADPH + H+ + Dihydrodipicolinate → NADP + tetrahydrodipicolinate  (cytosol)

Subsystem: Lysine biosynthesis